Pathway: beta-Alanine metabolism - Bordetella parapertussis 12822
KEGG pathway bpa00410
Organism: Bordetella parapertussis 12822 (Prokaryotes > Bacteria > Betaproteobacteria > Bordetella)
Genes are placed on KEGG's reference pathway by orthology. The organism may not use every step.
Class: Metabolism > Metabolism of other amino acids

## Reactions
Propenoyl-CoA <=> 3-Hydroxypropionyl-CoA. 3-Hydroxypropionyl-CoA <=> Propenoyl-CoA + H2O (R03045, EC 4.2.1.17). Catalysed by enoyl-CoA hydratase: BPP4144; 3-hydroxyacyl-CoA dehydrogenase / enoyl-CoA hydratase / 3-hydroxybutyryl-CoA epimerase: BPP2343.
3-Oxopropanoate => Acetyl-CoA. 3-Oxopropanoate + CoA + NAD+ <=> Acetyl-CoA + CO2 + NADH + H+ (R00705, EC 1.2.1.18, 1.2.1.27). Catalysed by malonate-semialdehyde dehydrogenase (acetylating) / methylmalonate-semialdehyde dehydrogenase: mmsA (BPP0783), BPP2970, BPP3281.
3-Oxopropanoate => Acetyl-CoA. 3-Oxopropanoate + CoA + NADP+ <=> Acetyl-CoA + CO2 + NADPH + H+ (R00706, EC 1.2.1.18). Catalysed by malonate-semialdehyde dehydrogenase (acetylating) / methylmalonate-semialdehyde dehydrogenase: mmsA, BPP2970, BPP3281.
3-Oxopropanoate <=> beta-Alanine. L-Alanine + 3-Oxopropanoate <=> Pyruvate + beta-Alanine (R00907, EC 2.6.1.18). Catalysed by beta-alanine--pyruvate transaminase: BPP0784.
beta-Alanine <=> 3-Oxopropanoate. beta-Alanine + 2-Oxoglutarate <=> 3-Oxopropanoate + L-Glutamate (R00908, EC 2.6.1.19). Catalysed by 4-aminobutyrate aminotransferase: goaG (BPP2357); 4-aminobutyrate aminotransferase / (S)-3-amino-2-methylpropionate transaminase / 5-aminovalerate transaminase: BPP2431.
beta-Alanine => Pantothenate. ATP + (R)-Pantoate + beta-Alanine <=> AMP + Diphosphate + Pantothenate (R02473, EC 6.3.2.1). Catalysed by pantoate--beta-alanine ligase: panC (BPP3965).
L-Aspartate => beta-Alanine. L-Aspartate <=> beta-Alanine + CO2 (R00489, EC 4.1.1.11). Catalysed by aspartate 1-decarboxylase: panD (BPP1899).
Malonyl-CoA => Acetyl-CoA. Malonyl-CoA <=> Acetyl-CoA + CO2 (R00233, EC 4.1.1.9). Catalysed by malonyl-CoA decarboxylase: BPP1747.
5,6-Dihydrouracil <=> 3-Ureidopropionate. 5,6-Dihydrouracil + H2O <=> 3-Ureidopropionate (R02269, EC 3.5.2.2). Catalysed by dihydropyrimidinase: BPP1127.
3-Ureidopropionate <=> beta-Alanine. 3-Ureidopropionate + H2O <=> beta-Alanine + CO2 + Ammonia (R00905, EC 3.5.1.6). Catalysed by beta-ureidopropionase / N-carbamoyl-L-amino-acid hydrolase: amaB (BPP0686), amaB (BPP1366), amaB (BPP1570), BPP2133, BPP2428.
3-Aminopropanal => beta-Alanine. 3-Aminopropanal + NAD+ + H2O <=> beta-Alanine + NADH + H+ (R00904, EC 1.2.1.3). Catalysed by aldehyde dehydrogenase (NAD+): BPP4379.
4-Aminobutyraldehyde => 4-Aminobutanoate. 4-Aminobutyraldehyde + NAD+ + H2O <=> 4-Aminobutanoate + NADH + H+ (R02549, EC 1.2.1.3). Catalysed by aldehyde dehydrogenase (NAD+): BPP4379.
